MapMan bin: Coenzyme metabolism > tetrapyrrol biosynthesis > uroporphyrinogen III formation > porphobilinogen deaminase
Species: Musa acuminata
Database: MapMan bin assignment (PLAZA 5.0)
Identifier: 7.12.2.2
Parent bin: Coenzyme metabolism > tetrapyrrol biosynthesis > uroporphyrinogen III formation

Genes assigned to this bin (1):
- Ma08_g33750
